# O-Antigen nucleotide sugar biosynthesis - Arcobacter ellisii
KEGG pathway aell00541
Organism: Arcobacter ellisii (Prokaryotes > Bacteria > Campylobacterota > Arcobacter)
The steps and any description are KEGG's general ones. This genome's genes are matched to them by orthology.
Class: Metabolism > Glycan biosynthesis and metabolism

The O-antigen is a repetitive glycan polymer with a repeat unit of two to six sugar residues, and comprises the outermost and immunogenic domain of the lipopolysaccharide (map00540). Most of the sugar residues are derived from nucleotide sugars and the genes for their biosynthesis seem to be well conserved among Gram-negative bacterial species. They include UDP-sugars synthesized from Glc-1P via UDP-Glc or from GlcNAc-1P via UDP-GlcNAc, GDP-sugars synthesized from Fru-6P via GDP-Man, and dTDP-sugars and CDP-sugars synthesized from Glc-1P via dTDP-Glc and CDP-Glc, respectively. CMP-sugars are also synthesized from UDP-GlcNAc. The O-antigen nucleotide sugar biosynthesis genes often form gene clusters with glycosyltransferase genes and other processing genes such as for translocation and polymerization.

CMP-KDO biosynthesis, ribulose-5P => CMP-KDO (module M00063, complete in this genome):
1. D-Ribulose 5-phosphate <=> D-Arabinose 5-phosphate. D-Arabinose 5-phosphate <=> D-Ribulose 5-phosphate (R01530, EC 5.3.1.13). Catalysed by arabinose-5-phosphate isomerase: kpsF (AELL_0107).
2. D-Arabinose 5-phosphate => 3-Deoxy-D-manno-octulosonate 8-phosphate. 3-Deoxy-D-manno-octulosonate 8-phosphate + Orthophosphate <=> Phosphoenolpyruvate + D-Arabinose 5-phosphate + H2O (R03254, EC 2.5.1.55). Catalysed by 2-dehydro-3-deoxyphosphooctonate aldolase (KDO 8-P synthase): kdsA (AELL_2309).
3. 3-Deoxy-D-manno-octulosonate 8-phosphate => 3-Deoxy-D-manno-octulosonate. 3-Deoxy-D-manno-octulosonate 8-phosphate + H2O <=> 3-Deoxy-D-manno-octulosonate + Orthophosphate (R03350, EC 3.1.3.45). Catalysed by 3-deoxy-D-manno-octulosonate 8-phosphate phosphatase (KDO 8-P phosphatase): kdsC (AELL_1122).
4. 3-Deoxy-D-manno-octulosonate => CMP-3-deoxy-D-manno-octulosonate. CTP + 3-Deoxy-D-manno-octulosonate <=> Diphosphate + CMP-3-deoxy-D-manno-octulosonate (R03351, EC 2.7.7.38). Catalysed by 3-deoxy-manno-octulosonate cytidylyltransferase (CMP-KDO synthetase): kdsB (AELL_1562).

GDP-L-Fuc biosynthesis, GDP-Man => GDP-L-Fuc (module M01016, complete in this genome):
1. GDP-mannose => GDP-4-dehydro-6-deoxy-D-mannose. GDP-mannose <=> GDP-4-dehydro-6-deoxy-D-mannose + H2O (R00888, EC 4.2.1.47). Catalysed by GDPmannose 4,6-dehydratase: AELL_2275.
2. GDP-4-dehydro-6-deoxy-D-mannose => GDP-L-fucose. GDP-L-fucose + NADP+ <=> GDP-4-dehydro-6-deoxy-D-mannose + NADPH + H+ (R05692, EC 1.1.1.271). Catalysed by GDP-L-fucose synthase: AELL_2274.

dTDP-L-Rha biosynthesis, Glc-1P => dTDP-L-Rha (module M00793, partly present):
1. D-Glucose 1-phosphate => dTDP-glucose. dTTP + D-Glucose 1-phosphate <=> Diphosphate + dTDP-glucose (R02328, EC 2.7.7.24). Catalysed by glucose-1-phosphate thymidylyltransferase: AELL_2273.
2. dTDP-glucose => dTDP-4-oxo-6-deoxy-D-glucose. dTDP-glucose <=> dTDP-4-oxo-6-deoxy-D-glucose + H2O (R06513, EC 4.2.1.46). Catalysed by dTDP-glucose 4,6-dehydratase: AELL_2272.
3. dTDP-4-oxo-6-deoxy-D-glucose <=> dTDP-4-dehydro-beta-L-rhamnose (R06514, EC 5.1.3.13). Catalysed by dTDP-4-dehydrorhamnose 3,5-epimerase: AELL_2256.
4. dTDP-4-dehydro-beta-L-rhamnose => dTDP-L-rhamnose. Reaction R02777. No gene is listed for this step.

CDP-Abe biosynthesis, Glc-1P => CDP-Abe (module M01030, partly present):
1. D-Glucose 1-phosphate <=> CDP-glucose. CTP + D-Glucose 1-phosphate <=> Diphosphate + CDP-glucose (R00956, EC 2.7.7.33). Catalysed by glucose-1-phosphate cytidylyltransferase: AELL_2676.
2. CDP-glucose => CDP-4-dehydro-6-deoxy-D-glucose. CDP-glucose <=> CDP-4-dehydro-6-deoxy-D-glucose + H2O (R02426, EC 4.2.1.45). Catalysed by CDP-glucose 4,6-dehydratase: AELL_2675.
3. CDP-4-dehydro-6-deoxy-D-glucose => CDP-4-dehydro-3,6-dideoxy-D-glucose. Reaction R03391 or R03392. No gene is listed for this step.
4. CDP-4-dehydro-3,6-dideoxy-D-glucose => CDP-abequose. Reaction R08711. No gene is listed for this step.

UDP-GalNAcA biosynthesis, UDP-GlcNAc => UDP-GalNAcA (module M01036, partly present):
1. UDP-N-acetyl-alpha-D-glucosamine => UDP-N-acetyl-2-amino-2-deoxy-D-glucuronate. UDP-N-acetyl-alpha-D-glucosamine + 2 NAD+ + H2O <=> UDP-N-acetyl-2-amino-2-deoxy-D-glucuronate + 2 NADH + 2 H+ (R00421, EC 1.1.1.136). Catalysed by UDP-N-acetyl-D-glucosamine/UDP-N-acetyl-D-galactosamine dehydrogenase: AELL_0840.
2. UDP-N-acetyl-2-amino-2-deoxy-D-glucuronate <=> UDP-N-acetyl-D-galactosaminuronic acid. Reaction R08706. No gene is listed for this step.
3. From the substrate of step 1: UDP-N-acetyl-alpha-D-glucosamine => UDP-N-acetyl-D-galactosamine. Reaction R00418. No gene is listed for this step.
4. UDP-N-acetyl-D-galactosamine => UDP-N-acetyl-D-galactosaminuronic acid. UDP-N-acetyl-D-galactosamine + 2 NAD+ + H2O <=> UDP-N-acetyl-D-galactosaminuronic acid + 2 NADH + 2 H+ (R06894, EC 1.1.1.-). Catalysed by UDP-N-acetyl-D-glucosamine/UDP-N-acetyl-D-galactosamine dehydrogenase: AELL_0840.

Further reactions:
- UDP-N-acetyl-alpha-D-glucosamine => UDP-2-acetamido-4-dehydro-2,6-dideoxyglucose. UDP-N-acetyl-alpha-D-glucosamine <=> UDP-2-acetamido-4-dehydro-2,6-dideoxyglucose + H2O (R10266, EC 4.2.1.135). Catalysed by UDP-N-acetylglucosamine 4,6-dehydratase: AELL_2255.
- 2,4-Diacetamido-2,4,6-trideoxy-D-mannopyranose => N,N'-Diacetyllegionaminate. 2,4-Diacetamido-2,4,6-trideoxy-D-mannopyranose + Phosphoenolpyruvate + H2O <=> N,N'-Diacetyllegionaminate + Orthophosphate (R10304, EC 2.5.1.101). Catalysed by N,N'-diacetyllegionaminate synthase: AELL_2683.
- D-Mannose 1-phosphate <=> GDP-mannose. GTP + D-Mannose 1-phosphate <=> Diphosphate + GDP-mannose (R00885, EC 2.7.7.13). Catalysed by mannose-1-phosphate guanylyltransferase: AELL_2277.
- D-Glucose 1-phosphate <=> UDP-glucose. UTP + D-Glucose 1-phosphate <=> Diphosphate + UDP-glucose (R00289, EC 2.7.7.9). Catalysed by UTP--glucose-1-phosphate uridylyltransferase: galU (AELL_0974).
- N-Acetyl-alpha-D-glucosamine 1-phosphate => UDP-N-acetyl-alpha-D-glucosamine. UTP + N-Acetyl-alpha-D-glucosamine 1-phosphate <=> Diphosphate + UDP-N-acetyl-alpha-D-glucosamine (R00416, EC 2.7.7.23). Catalysed by bifunctional UDP-N-acetylglucosamine pyrophosphorylase / glucosamine-1-phosphate N-acetyltransferase: glmU (AELL_2667).

Compounds on the reference map, across all species:
UDP-glucose; UDP-N-acetyl-alpha-D-glucosamine; UDP-alpha-D-galactose; D-Fructose 6-phosphate; GDP-mannose; D-Glucose 1-phosphate; CMP-N-acetylneuraminate; UDP-glucuronate; UDP-N-acetyl-D-galactosamine; N-Acetylneuraminate; D-Mannose 6-phosphate; GDP-L-fucose; CDP-glucose; UDP-D-galacturonate; D-Mannose 1-phosphate; N-Acetyl-D-mannosamine; dTDP-4-dehydro-beta-L-rhamnose; dTDP-glucose; UDP-N-acetyl-D-mannosamine; CDP-4-dehydro-6-deoxy-D-glucose; GDP-4-dehydro-6-deoxy-D-mannose; CDP-abequose; UDP-L-iduronate; GDP-6-deoxy-D-talose; GDP-6-deoxy-D-mannose; dTDP-6-deoxy-beta-L-talose; dTDP-L-rhamnose; CDP-3,6-dideoxy-D-glucose; CDP-3,6-dideoxy-D-mannose; UDP-alpha-D-galactofuranose; dTDP-4-amino-4,6-dideoxy-D-glucose; CDP-4-dehydro-3,6-dideoxy-D-glucose; dTDP-4-amino-4,6-dideoxy-D-galactose; N-Acetyl-alpha-D-glucosamine 1-phosphate; UDP-N-acetyl-2-amino-2-deoxy-D-glucuronate; UDP-2-acetamido-4-dehydro-2,6-dideoxyglucose; UDP-2-acetamido-4-amino-2,4,6-trideoxy-alpha-D-glucose; dTDP-4-acetamido-4,6-dideoxy-D-glucose; UDP-N-acetyl-D-mannosaminouronate; dTDP-D-fucose; dTDP-4-oxo-6-deoxy-D-glucose; dTDP-3-oxo-6-deoxy-D-glucose; dTDP-3-amino-3,6-dideoxy-D-glucose; UDP-N-acetyl-D-galactosaminuronic acid; CDP-4-dehydro-3,6-dideoxy-D-glucose epimer; CDP-ascarylose; UDP-2,3-diacetamido-2,3-dideoxy-alpha-D-glucuronate; UDP-2,3-diacetamido-2,3-dideoxy-alpha-D-mannuronate; UDP-2-acetamido-2,6-dideoxy-beta-L-arabino-hexos-4-ulose; dTDP-3-amino-3,6-dideoxy-alpha-D-galactopyranose; dTDP-3-dehydro-6-deoxy-alpha-D-galactopyranose; UDP-4-amino-4,6-dideoxy-N-acetyl-beta-L-altrosamine; UDP-2,4-bis(acetamido)-2,4,6-trideoxy-beta-L-altropyranose; 2,4-Bis(acetamido)-2,4,6-trideoxy-beta-L-altropyranose; Pseudaminic acid; CMP-pseudaminic acid; dTDP-3-acetamido-3,6-dideoxy-alpha-D-galactopyranose; UDP-2-acetamido-3-amino-2,3-dideoxy-alpha-D-glucuronate; UDP-2-acetamido-2-deoxy-alpha-D-ribo-hex-3-uluronate; dTDP-4-acetamido-4,6-dideoxy-alpha-D-galactose; GDP-4-dehydro-3,6-dideoxy-alpha-D-mannose; GDP-beta-L-colitose; GDP-4-amino-4,6-dideoxy-alpha-D-mannose; GDP-4-acetamido-4,6-dideoxy-alpha-D-mannose; dTDP-alpha-D-fucofuranose; UDP-2-acetamido-2,6-dideoxy-beta-L-talose; UDP-2-acetamido-2,6-dideoxy-beta-L-lyxo-4-hexulose; UDP-N-acetyl-beta-L-fucosamine; UDP-2-acetamido-2-deoxy-alpha-D-galacturonamide; UDP-2,3-dideoxy-2-acetamido-3-acetamidino-alpha-D-mannuronic acid; UDP-2-acetamido-4-(D-alanylamino)-2,4,6-trideoxy-alpha-D-glucopyranose; UDP-2-acetamido-4-(D-alanylamino)-2,4,6-trideoxy-alpha-D-mannopyranose; 2-Acetamido-4-(D-alanylamino)-2,4,6-trideoxy-D-mannopyranose; 5-N-Acetyl-7-N-(D-alanyl)-legionaminic acid; CMP-5-N-acetyl-7-N-(D-alanyl)-legionaminic acid; UDP-2,4-diacetamido-2,4,6-trideoxy-beta-L-idose; UDP-2,4-diacetamido-2,4,6-trideoxy-beta-L-gulose; 2,4-Diacetamido-2,4,6-trideoxy-beta-L-gulose; 5,7-Diacetamido-3,5,7,9-tetradeoxy-L-glycero-D-galacto-non-2-ulosonic acid; CMP-5,7-diacetamido-3,5,7,9-tetradeoxy-L-glycero-D-galacto-non-2-ulosonic acid; dTDP-3-acetamido-3,6-dideoxy-alpha-D-glucose; UDP-2-acetamido-2,6-dideoxy-beta-L-mannose; UDP-2-acetamido-2,6-dideoxy-beta-L-glucose; UDP-2-acetamido-2,6-dideoxy-alpha-D-galactose; UDP-2-acetamido-2,6-dideoxy-alpha-D-glucose; UDP-2,6-dideoxy-2-acetamidino-beta-L-galactose; UDP-4-amino-4,6-dideoxy-N-acetyl-beta-L-idosamine; GDP-N-formyl-alpha-D-perosamine; UDP-2-acetamido-4-amino-2,4,6-trideoxy-D-galactose; UDP-2-acetamido-2-deoxy-L-altruronic acid

Modules complete in this genome:
- CMP-KDO biosynthesis, ribulose-5P => CMP-KDO (M00063)
- GDP-L-Fuc biosynthesis, GDP-Man => GDP-L-Fuc (M01016)

Related pathways:
- Amino sugar and nucleotide sugar metabolism
